MapMan bin: RNA processing > RNA modification > histidine-tRNA maturation > histidine-tRNA guanylyltransferase (ICA)
Species: Vaccinium macrocarpon
Database: MapMan bin assignment (PLAZA 5.0)
Identifier: 16.5.10.1
Parent bin: RNA processing > RNA modification > histidine-tRNA maturation

Genes assigned to this bin (5):
vmacro12890, vmacro13881, vmacro14893, vmacro14894, vmacro20266
